# O-Antigen nucleotide sugar biosynthesis - Morus notabilis
KEGG pathway mnt00541
Organism: Morus notabilis (Eukaryotes > Plants > Eudicots > Mulberry family)
Derived from the reference map by orthology, which does not show that the pathway is active here.
Only part of this genome's gene assignments is listed here.
Class: Metabolism > Glycan biosynthesis and metabolism

UDP-L-Rha biosynthesis, UDP-Glc => UDP-L-Rha (module M01021, complete in this genome)
1) UDP-glucose => UDP-4-dehydro-6-deoxy-D-glucose. UDP-glucose <=> UDP-4-dehydro-6-deoxy-D-glucose + H2O (R00293, EC 4.2.1.76). Catalysed by UDP-glucose 4,6-dehydratase: 21385590, 21400503.
2) UDP-4-dehydro-6-deoxy-D-glucose <=> UDP-4-keto-rhamnose (R08704, EC 1.1.1.-, 5.1.3.-). Catalysed by 3,5-epimerase/4-reductase: 21405913.
3) UDP-4-keto-rhamnose => UDP-L-rhamnose. UDP-4-keto-rhamnose + NADPH + H+ <=> UDP-L-rhamnose + NADP+ (R08705, EC 1.1.1.-). Catalysed by 3,5-epimerase/4-reductase: 21405913.

GDP-L-Fuc biosynthesis, GDP-Man => GDP-L-Fuc (module M01016, complete in this genome)
1) GDP-mannose => GDP-4-dehydro-6-deoxy-D-mannose. GDP-mannose <=> GDP-4-dehydro-6-deoxy-D-mannose + H2O (R00888, EC 4.2.1.47). Catalysed by GDPmannose 4,6-dehydratase: 21409349.
2) GDP-4-dehydro-6-deoxy-D-mannose => GDP-L-fucose. GDP-L-fucose + NADP+ <=> GDP-4-dehydro-6-deoxy-D-mannose + NADPH + H+ (R05692, EC 1.1.1.271). Catalysed by GDP-L-fucose synthase: 112095223, 21391928.

CMP-KDO biosynthesis, ribulose-5P => CMP-KDO (module M00063, partly present)
1) D-Ribulose 5-phosphate <=> D-Arabinose 5-phosphate. D-Arabinose 5-phosphate <=> D-Ribulose 5-phosphate (R01530, EC 5.3.1.13). Catalysed by arabinose-5-phosphate isomerase: 21389112.
2) D-Arabinose 5-phosphate => 3-Deoxy-D-manno-octulosonate 8-phosphate. 3-Deoxy-D-manno-octulosonate 8-phosphate + Orthophosphate <=> Phosphoenolpyruvate + D-Arabinose 5-phosphate + H2O (R03254, EC 2.5.1.55). Catalysed by 2-dehydro-3-deoxyphosphooctonate aldolase (KDO 8-P synthase): 21406673.
3) 3-Deoxy-D-manno-octulosonate 8-phosphate => 3-Deoxy-D-manno-octulosonate. Reaction R03350.
4) 3-Deoxy-D-manno-octulosonate => CMP-3-deoxy-D-manno-octulosonate. CTP + 3-Deoxy-D-manno-octulosonate <=> Diphosphate + CMP-3-deoxy-D-manno-octulosonate (R03351, EC 2.7.7.38). Catalysed by 3-deoxy-manno-octulosonate cytidylyltransferase (CMP-KDO synthetase): 21386476, 21397652.

Further reactions
- UDP-glucose => UDP-glucuronate. UDP-glucose + H2O + 2 NAD+ <=> UDP-glucuronate + 2 NADH + 2 H+ (R00286, EC 1.1.1.22). Catalysed by UDPglucose 6-dehydrogenase: 21389547, 21390077, 21403872.
- D-Mannose 1-phosphate <=> GDP-mannose. GTP + D-Mannose 1-phosphate <=> Diphosphate + GDP-mannose (R00885, EC 2.7.7.13). Catalysed by mannose-1-phosphate guanylyltransferase: 21388240, 21393802, 21400005, 21409003.
- Ferricytochrome b5 => Ferrocytochrome b5. NADH + 2 Ferricytochrome b5 <=> NAD+ + 2 Ferrocytochrome b5 + H+ (R00100, EC 1.6.2.2). Catalysed by cytochrome-b5 reductase: 21389297, 21403082.
- D-Glucose 1-phosphate <=> UDP-glucose. UTP + D-Glucose 1-phosphate <=> Diphosphate + UDP-glucose (R00289, EC 2.7.7.64, 2.7.7.9). Catalysed by UTP--glucose-1-phosphate uridylyltransferase: 21391176; UDP-sugar pyrophosphorylase: 21387354; UTP---glucose-1-phosphate uridylyltransferase: 21393212.
- N-Acetyl-alpha-D-glucosamine 1-phosphate => UDP-N-acetyl-alpha-D-glucosamine. UTP + N-Acetyl-alpha-D-glucosamine 1-phosphate <=> Diphosphate + UDP-N-acetyl-alpha-D-glucosamine (R00416, EC 2.7.7.23). Catalysed by UDP-N-acetylglucosamine/UDP-N-acetylgalactosamine diphosphorylase: 21401232, 21401489.

Modules complete in this genome
- GDP-L-Fuc biosynthesis, GDP-Man => GDP-L-Fuc (M01016)
- UDP-L-Rha biosynthesis, UDP-Glc => UDP-L-Rha (M01021)
